Organism: Magnolia biondii
Source: MapMan bin assignment (PLAZA 5.0)

Genes assigned to this bin (3):
- MBI04_g34385_MAGBIO
- MBI14_g17357_MAGBIO
- MBI16_g35922_MAGBIO

MapMan bin: Coenzyme metabolism > prenylquinone biosynthesis > 4-hydroxybenzoate biosynthesis > p-coumarate:CoA ligase (4CL)
Identifier: 7.8.1.1
Parent bin: Coenzyme metabolism > prenylquinone biosynthesis > 4-hydroxybenzoate biosynthesis
